Polycomb repressive complex - Phaeoacremonium minimum
KEGG pathway tmn03083
Organism: Phaeoacremonium minimum (Eukaryotes > Fungi > Ascomycetes > Sordariomycetes)
The steps and any description are KEGG's general ones. This genome's genes are matched to them by orthology.
Class: Genetic Information Processing > Chromosome

## Genes
- UCRPA7_5823: putative histone acetyltransferase type b subunit 2 protein [K10752]
- UCRPA7_1471: putative ubiquitin-conjugating enzyme e2-16 kda protein [K06689; EC 2.3.2.23]
- UCRPA7_2260: putative scf complex subunit skp1 protein [K03094]
- UCRPA7_3040: putative ubiquitin carboxyl-terminal hydrolase protein [K11838; EC 3.4.19.12]
- UCRPA7_2290: putative casein kinase ii subunit beta-1 protein [K03115]
- UCRPA7_3821: putative wd domain-containing protein [K11805]
- UCRPA7_5407: putative pre-rrna-processing protein ipi1 protein [K14827]
- UCRPA7_2011: putative wd repeat containing protein 5 protein [K14963]
- UCRPA7_8694: putative histone deacetylase rpd3 protein [K06067; EC 3.5.1.98]
